Organism: Sphingobacterium wenxiniae. Proteins placed by automatic annotation (unreviewed entries).

Sub-pathway: L-glutamate 5-semialdehyde from L-glutamate
Step 2 of 2: glutamate-5-semialdehyde dehydrogenase (EC 1.2.1.41). Genes: proA (SAMN05660206_10621, A0A1I6T9K2)
  L-glutamate 5-semialdehyde + phosphate + NADP(+) = L-glutamyl 5-phosphate + NADPH + H(+) [RHEA:19541]

Sub-pathway: L-proline from L-glutamate 5-semialdehyde
Step 1 of 1: pyrroline-5-carboxylate reductase (EC 1.5.1.2). Genes: proC (SAMN05660206_10342, A0A1I6R2W6)
  L-proline + NAD(+) = (S)-1-pyrroline-5-carboxylate + NADH + 2 H(+) [RHEA:14105]
  L-proline + NADP(+) = (S)-1-pyrroline-5-carboxylate + NADPH + 2 H(+) [RHEA:14109]

Pathway: L-proline biosynthesis (amino-acid biosynthesis) in Sphingobacterium wenxiniae.
